Alpha-ribazole biosynthesis in Streptomyces arboris

Class: Nucleoside biosynthesis. Proteins placed by automatic annotation (unreviewed entries).

Sub-pathway: alpha-ribazole from 5,6-dimethylbenzimidazole
Step 1 of 2: nicotinate-nucleotide--dimethylbenzimidazole phosphoribosyltransferase (EC 2.4.2.21). Genes: cobT (F5983_22315, A0A5N5EHB5), cobT (F5983_19740, A0A5N5EXR1)
  5,6-dimethylbenzimidazole + nicotinate beta-D-ribonucleotide = alpha-ribazole 5'-phosphate + nicotinate + H(+) [RHEA:11196]
